Organism: Trichinella murrelli. Proteins placed by automatic annotation (unreviewed entries).

Sub-pathway: CTP from cytidine
Step 1 of 3: uridine/cytidine kinase (EC 2.7.1.48). Genes: Uckl1 (T05_7123, A0A0V0TR20), uck2b (T05_2378, A0A0V0TYX8)
  uridine + ATP = UMP + ADP + H(+) [RHEA:16825]
  cytidine + ATP = CMP + ADP + H(+) [RHEA:24674]
Step 1 of 3: uridine/cytidine kinase (EC 2.7.1.48). Genes: Uckl1 (T05_7123, A0A0V0TS53)
  cytidine + ATP = CMP + ADP + H(+) [RHEA:24674]
  uridine + ATP = UMP + ADP + H(+) [RHEA:16825]

Pathway: CTP biosynthesis via salvage pathway (pyrimidine metabolism) in Trichinella murrelli.
